Vesicle trafficking > post-Golgi trafficking > clathrin coated vesicle (CCV) machinery > AP-4 vacuole cargo adaptor complex > medium subunit mu (AP4M)
Vaccinium macrocarpon, MapMan bin assignment (PLAZA 5.0)

Identifier: 22.3.1.5.3
Parent bin: Vesicle trafficking > post-Golgi trafficking > clathrin coated vesicle (CCV) machinery > AP-4 vacuole cargo adaptor complex

Genes assigned to this bin (1):
- vmacro21332
